Pathway: Nucleotide excision repair - Methylobacterium oryzae
KEGG pathway mor03420
Organism: Methylobacterium oryzae (Prokaryotes > Bacteria > Alphaproteobacteria > Methylobacterium)
Derived from the reference map by orthology, which does not show that the pathway is active here.
Class: Genetic Information Processing > Replication and repair

Genes
- mfd (MOC_2040): Transcription repair coupling factor [K03723; EC 5.6.2.4]
- MOC_5058: DEAD/DEAH box helicase domain-containing protein [K03723; EC 5.6.2.4]
- uvrA (MOC_1946): Excinuclease ABC subunit A [K03701]
- uvrB (MOC_1016): Excinuclease ABC subunit B [K03702]
- uvrC (MOC_5978): Excinuclease ABC subunit C [K03703]
- MOC_5640: UvrD/REP helicase [K03657; EC 5.6.2.4]
- MOC_4057: DNA polymerase I [K02335; EC 2.7.7.7]
- ligA (MOC_0011): NAD-dependent DNA ligase [K01972; EC 6.5.1.2]
